One subsystem of EMBL GEMs Holophaga foetida DSM 6591, a genome-scale metabolic model of Holophaga foetida DSM 6591: 13 reactions and 13 genes.
The model file names no subsystems; reactions are grouped by the subsystem or pathway that their identifiers have in BiGG, VMH, KEGG or MetaCyc, so a group may be only a fragment of its pathway.

- L-Aspartate + ATP <-> 4-Phospho-L-aspartate + ADP in the cytosol. Aspartate kinase (EC 2.7.2.4), encoded by WP_005034125.1 or WP_005037511.1.
- L-Aspartate 4-semialdehyde + NADP+ + Phosphate <-> 4-Phospho-L-aspartate + H+ + NADPH in the cytosol. Aspartate-semialdehyde dehydrogenase (EC 1.2.1.11), encoded by WP_005034132.1.
- L-Allo-threonine + NADP+ <-> L-2-Amino-3-oxobutanoate + H+ + NADPH in the cytosol. L-allo-threonine dehydrogenase (EC 1.1.1.381), no gene assigned.
- L-Homoserine + NADP+ <-> L-Aspartate 4-semialdehyde + H+ + NADPH in the cytosol. Homoserine dehydrogenase (NADPH) (EC 1.1.1.3), encoded by WP_005034125.1.
- L-Aspartate 4-semialdehyde + Pyruvate -> 2,3-Dihydrodipicolinate + H+ + 2 H2O in the cytosol. Dihydrodipicolinate synthase, encoded by WP_005037514.1.
- 2,3-Dihydrodipicolinate + H+ + NADPH -> NADP+ + 2,3,4,5-Tetrahydrodipicolinate in the cytosol. Dihydrodipicolinate reductase (NADPH) (EC 1.3.1.26), encoded by WP_005037512.1.
- H2O + Succinyl-CoA + 2,3,4,5-Tetrahydrodipicolinate -> CoA + N-Succinyl-2-L-amino-6-oxoheptanedioate in the cytosol. Tetrahydrodipicolinate succinylase (EC 2.3.1.117), encoded by WP_005037516.1 or WP_005037576.1.
- 2-Oxoglutarate + N-Succinyl-LL-2,6-diaminoheptanedioate <-> L-Glutamate + N-Succinyl-2-L-amino-6-oxoheptanedioate in the cytosol. Succinyldiaminopimelate transaminase (EC 2.6.1.17), encoded by WP_005037695.1.
- ATP + L-Homoserine -> ADP + H+ + O-Phospho-L-homoserine in the cytosol. Homoserine kinase (EC 2.7.1.39), encoded by WP_084053336.1.
- H2O + O-Phospho-L-homoserine -> Phosphate + L-Threonine in the cytosol. Threonine synthase (EC 4.2.3.1), encoded by WP_005037187.1.
- H2O + N-Succinyl-LL-2,6-diaminoheptanedioate -> LL-2,6-Diaminoheptanedioate + Succinate in the cytosol. Succinyl-diaminopimelate desuccinylase (EC 3.5.1.18), encoded by WP_005036170.1.
- LL-2,6-Diaminoheptanedioate <-> Meso-2,6-Diaminoheptanedioate in the cytosol. Diaminopimelate epimerase (EC 5.1.1.7), encoded by WP_005037006.1.
- Meso-2,6-Diaminoheptanedioate + H+ -> CO2 + L-Lysine in the cytosol. Diaminopimelate decarboxylase (EC 4.1.1.20), encoded by WP_005037520.1.

Subsystem: Threonine and Lysine Metabolism